Heme A biosynthesis in Listeria cornellensis FSL F6-0969

Class: Porphyrin-containing compound metabolism. Proteins placed by automatic annotation (unreviewed entries).

Sub-pathway: heme A from heme O
Step 1 of 1: heme a synthase (EC 1.17.99.9). Genes: ctaA (PCORN_11962, W7C6Z5)
  Fe(II)-heme o + 2 A + H2O = Fe(II)-heme a + 2 AH2 [RHEA:63388]
